MRPL41
Organism: Homo sapiens
Evidence: text mining, prediction, high-throughput screens or automatic expansion of pathway diagrams; not curated as such by hand
Identifier: Q8IXM3
Protein name: Large ribosomal subunit protein mL41

Text-mined or predicted regulation:
1. TP53 (Cellular tumor antigen p53) induces transcription of MRPL41 [ExTRI; PMID 10321740, 10777217, 11158615, 11313463, 11313981, 11429705, 11919562, 12024039, 12374749, 12384701, 12702557, 14743206, 15077176, 15192123, 16009130, 24006445, 24388982]
2. DNMT1 (DNA (cytosine-5)-methyltransferase 1) induces transcription of MRPL41 [ExTRI; PMID 24006445]
3. ESR1 (Estrogen receptor) induces transcription of MRPL41 [ExTRI; PMID 24160266]
4. EZH2 (Histone-lysine N-methyltransferase EZH2) induces transcription of MRPL41 [ExTRI; PMID 24006445]
5. LITAF (Lipopolysaccharide-induced tumor necrosis factor-alpha factor) induces transcription of MRPL41 [ExTRI; PMID 10321740]
6. SSRP1 (FACT complex subunit SSRP1) induces transcription of MRPL41 [ExTRI; PMID 12374749]
7. TP63 (Tumor protein 63) induces transcription of MRPL41 [ExTRI; PMID 12374749]
8. TP73 (Tumor protein p73) induces transcription of MRPL41 [ExTRI; PMID 10777217]
9. ZNF699 (Zinc finger protein 699) induces transcription of MRPL41 [ExTRI; PMID 10777217]
10. Transcription factors without a cited paper, each regulates transcription of MRPL41: CTCF, E2F4, ETS1, FOS [PAZAR, DoRothEA confidence D]